Aminoacyl-tRNA biosynthesis - Helicoverpa zea (corn earworm)
KEGG pathway hze00970
Organism: Helicoverpa zea (corn earworm) (Eukaryotes > Animals > Insects > Lepidoptera)
Projected from a reference pathway through KEGG orthologs, so not all of it need apply to this organism.
Class: Genetic Information Processing > Translation

[Reactions]
L-Tyrosine => L-Tyrosyl-tRNA(Tyr). ATP + L-Tyrosine + tRNA(Tyr) <=> AMP + Diphosphate + L-Tyrosyl-tRNA(Tyr) (R02918, EC 6.1.1.1). Catalysed by tyrosyl-tRNA synthetase: TyrRS-m (124633473), TyrRS (124637003).
L-Alanine => L-Alanyl-tRNA. ATP + L-Alanine + tRNA(Ala) <=> AMP + Diphosphate + L-Alanyl-tRNA (R03038, EC 6.1.1.7). Catalysed by alanyl-tRNA synthetase: AlaRS-m (124639971), AlaRS (124646135).
L-Arginine => L-Arginyl-tRNA(Arg). ATP + L-Arginine + tRNA(Arg) <=> AMP + Diphosphate + L-Arginyl-tRNA(Arg) (R03646, EC 6.1.1.19). Catalysed by arginyl-tRNA synthetase: ArgRS-m (124632755), ArgRS (124638662).
L-Asparagine => L-Asparaginyl-tRNA(Asn). ATP + L-Asparagine + tRNA(Asn) <=> AMP + Diphosphate + L-Asparaginyl-tRNA(Asn) (R03648, EC 6.1.1.22). Catalysed by asparaginyl-tRNA synthetase: AsnRS-m (124635560), AsnRS (124639346).
L-Asparaginyl-tRNA(Asn) => L-Aspartyl-tRNA(Asn). L-Asparaginyl-tRNA(Asn) + L-Glutamate + Orthophosphate + ADP <=> L-Aspartyl-tRNA(Asn) + L-Glutamine + ATP + H2O (R04212, EC 6.3.5.6). Catalysed by aspartyl-tRNA(Asn)/glutamyl-tRNA(Gln) amidotransferase subunit A: GatA (124641781); aspartyl-tRNA(Asn)/glutamyl-tRNA(Gln) amidotransferase subunit B: GatB (124638148).
L-Cysteine => L-Cysteinyl-tRNA(Cys). ATP + L-Cysteine + tRNA(Cys) <=> AMP + Diphosphate + L-Cysteinyl-tRNA(Cys) (R03650, EC 6.1.1.16). Catalysed by cysteinyl-tRNA synthetase: CysRS (124632521), CysRS-m (124634017).
L-Glutamine => Glutaminyl-tRNA. ATP + L-Glutamine + tRNA(Gln) <=> AMP + Diphosphate + Glutaminyl-tRNA (R03652, EC 6.1.1.18). Catalysed by glutaminyl-tRNA synthetase: GlnRS (124632527).
Glutaminyl-tRNA => L-Glutamyl-tRNA(Gln). Glutaminyl-tRNA + L-Glutamate + Orthophosphate + ADP <=> L-Glutamyl-tRNA(Gln) + L-Glutamine + ATP + H2O (R03905, EC 6.3.5.7). Catalysed by aspartyl-tRNA(Asn)/glutamyl-tRNA(Gln) amidotransferase subunit A: GatA; aspartyl-tRNA(Asn)/glutamyl-tRNA(Gln) amidotransferase subunit B: GatB.
Glycine => Glycyl-tRNA(Gly). ATP + Glycine + tRNA(Gly) <=> AMP + Diphosphate + Glycyl-tRNA(Gly) (R03654, EC 6.1.1.14). Catalysed by glycyl-tRNA synthetase: GlyRS (124644021).
L-Histidine => L-Histidyl-tRNA(His). ATP + L-Histidine + tRNA(His) <=> AMP + Diphosphate + L-Histidyl-tRNA(His) (R03655, EC 6.1.1.21). Catalysed by histidyl-tRNA synthetase: HisRS (124632263).
L-Isoleucine => L-Isoleucyl-tRNA(Ile). ATP + L-Isoleucine + tRNA(Ile) <=> AMP + Diphosphate + L-Isoleucyl-tRNA(Ile) (R03656, EC 6.1.1.5). Catalysed by isoleucyl-tRNA synthetase: IleRS (124636767), IleRS-m (124641141).
L-Leucine => L-Leucyl-tRNA. ATP + L-Leucine + tRNA(Leu) <=> AMP + Diphosphate + L-Leucyl-tRNA (R03657, EC 6.1.1.4). Catalysed by leucyl-tRNA synthetase: LeuRS (124632457), LeuRS-m (124634020).
L-Lysine => L-Lysyl-tRNA. ATP + L-Lysine + tRNA(Lys) <=> AMP + Diphosphate + L-Lysyl-tRNA (R03658, EC 6.1.1.6). Catalysed by lysyl-tRNA synthetase, class II: LysRS (124646244).
L-Methionine => L-Methionyl-tRNA. ATP + L-Methionine + tRNA(Met) <=> AMP + Diphosphate + L-Methionyl-tRNA (R03659, EC 6.1.1.10). Catalysed by methionyl-tRNA synthetase: MetRS-m (124641836), MetRS (124643344).
L-Methionyl-tRNA + 10-Formyltetrahydrofolate <=> Tetrahydrofolate + N-Formylmethionyl-tRNA (R03940, EC 2.1.2.9). Catalysed by methionyl-tRNA formyltransferase: 124631959.
L-Phenylalanine => L-Phenylalanyl-tRNA(Phe). ATP + L-Phenylalanine + tRNA(Phe) <=> AMP + Diphosphate + L-Phenylalanyl-tRNA(Phe) (R03660, EC 6.1.1.20). Catalysed by phenylalanyl-tRNA synthetase alpha chain: alpha-PheRS (124634561), PheRS-m (124641193); phenylalanyl-tRNA synthetase beta chain: beta-PheRS (124634311).
L-Proline => L-Prolyl-tRNA(Pro). ATP + L-Proline + tRNA(Pro) <=> AMP + Diphosphate + L-Prolyl-tRNA(Pro) (R03661, EC 6.1.1.15). Catalysed by prolyl-tRNA synthetase: ProRS-m (124644286); bifunctional glutamyl/prolyl-tRNA synthetase: GluProRS (124640447).
L-Serine => L-Seryl-tRNA(Ser). ATP + L-Serine + tRNA(Ser) <=> AMP + Diphosphate + L-Seryl-tRNA(Ser) (R03662, EC 6.1.1.11). Catalysed by seryl-tRNA synthetase: 124637342, 124637744, SerRS (124638339), Slimp (124639434).
L-Threonine => L-Threonyl-tRNA(Thr). ATP + L-Threonine + tRNA(Thr) <=> AMP + Diphosphate + L-Threonyl-tRNA(Thr) (R03663, EC 6.1.1.3). Catalysed by threonyl-tRNA synthetase: ThrRS (124638068).
L-Tryptophan => L-Tryptophanyl-tRNA(Trp). ATP + L-Tryptophan + tRNA(Trp) <=> AMP + Diphosphate + L-Tryptophanyl-tRNA(Trp) (R03664, EC 6.1.1.2). Catalysed by tryptophanyl-tRNA synthetase: TrpRS-m (124634973), TrpRS (124639924).
L-Valine => L-Valyl-tRNA(Val). ATP + L-Valine + tRNA(Val) <=> AMP + Diphosphate + L-Valyl-tRNA(Val) (R03665, EC 6.1.1.9). Catalysed by valyl-tRNA synthetase: ValRS (124637469), ValRS-m (124642912).
L-Aspartate => L-Aspartyl-tRNA(Asp). tRNA(Asp) + L-Aspartate + ATP <=> L-Aspartyl-tRNA(Asp) + Diphosphate + AMP (R05577, EC 6.1.1.12). Catalysed by aspartyl-tRNA synthetase: AspRS-m (124630596); aspartyl-tRNA synthetase: AspRS (124643367).
L-Glutamate => L-Glutamyl-tRNA(Glu). tRNA(Glu) + L-Glutamate + ATP <=> L-Glutamyl-tRNA(Glu) + Diphosphate + AMP (R05578, EC 6.1.1.17). Catalysed by glutamyl-tRNA synthetase: GluRS-m (124638769); bifunctional glutamyl/prolyl-tRNA synthetase: GluProRS.
L-Serine => L-Seryl-tRNA(Sec). ATP + L-Serine + tRNA(Sec) <=> AMP + Diphosphate + L-Seryl-tRNA(Sec) (R08218, EC 6.1.1.11). Catalysed by seryl-tRNA synthetase: 124637342, 124637744, SerRS, Slimp.

[Other genes on the map]
MRO48_mgt12 (71203136): tRNA-Arg [K14219]
MRO48_mgt09 (71203129): tRNA-Asp [K14221]
MRO48_mgt05 (71203123): tRNA-Cys [K14222]
MRO48_mgt03 (71203120): tRNA-Gln [K14223]
MRO48_mgt15 (71203139): tRNA-Glu [K14224]
MRO48_mgt10 (71203133): tRNA-Gly [K14225]
MRO48_mgt02 (71203119): tRNA-Ile [K14227]
MRO48_mgt07 (71203126): tRNA-Leu [K14228]
MRO48_mgt21 (71203151): tRNA-Leu [K14228]
MRO48_mgt08 (71203128): tRNA-Lys [K14229]
MRO48_mgt01 (71203155): tRNA-Met [K14230]
MRO48_mgt16 (71203140): tRNA-Phe [K14231]
MRO48_mgt19 (71203146): tRNA-Pro [K14232]
MRO48_mgt14 (71203138): tRNA-Ser [K14233]
MRO48_mgt20 (71203149): tRNA-Ser [K14233]
MRO48_mgt18 (71203145): tRNA-Thr [K14234]
MRO48_mgt04 (71203122): tRNA-Trp [K14235]
MRO48_mgt06 (71203124): tRNA-Tyr [K14236]
MRO48_mgt22 (71203153): tRNA-Val [K14237]
